Organism: Polymorphobacter multimanifer. Proteins placed by automatic annotation (unreviewed entries).

Sub-pathway: NAD(+) from deamido-NAD(+) (L-Gln route)
Step 1 of 1: NAD(+) synthase (glutamine-hydrolyzing) (EC 6.3.5.1). Genes: nadE (FHS79_000311, A0A841LAW6)
  deamido-NAD(+) + L-glutamine + ATP + H2O = L-glutamate + AMP + diphosphate + NAD(+) + H(+) [RHEA:24384]

Sub-pathway: iminoaspartate from L-aspartate (oxidase route)
Step 1 of 1: L-aspartate oxidase (EC 1.4.3.16). Genes: FHS79_002852 (A0A841LHI4)
  L-aspartate + O2 = iminosuccinate + H2O2 [RHEA:25876]

Sub-pathway: quinolinate from iminoaspartate
Step 1 of 1: quinolinate synthase (EC 2.5.1.72). Genes: nadA (FHS79_000795, A0A841L1V1)
  iminosuccinate + dihydroxyacetone phosphate = quinolinate + phosphate + 2 H2O + H(+) [RHEA:25888]

Sub-pathway: nicotinate D-ribonucleotide from quinolinate
Step 1 of 1: nicotinate-nucleotide diphosphorylase (carboxylating) (EC 2.4.2.19). Genes: FHS79_000796 (A0A841LCC5)
  nicotinate beta-D-ribonucleotide + CO2 + diphosphate = quinolinate + 5-phospho-alpha-D-ribose 1-diphosphate + 2 H(+) [RHEA:12733]

Pathway: NAD(+) biosynthesis (cofactor biosynthesis) in Polymorphobacter multimanifer.
